Pathway: Sphingolipid metabolism - Xanthomonas vesicatoria
KEGG pathway xve00600
Organism: Xanthomonas vesicatoria (Prokaryotes > Bacteria > other Gammaproteobacteria > Xanthomonas)
Genes are placed on KEGG's reference pathway by orthology. The organism may not use every step.
Class: Metabolism > Lipid metabolism

## Reactions
* Glucosylceramide => N-Acylsphingosine. Glucosylceramide + H2O <=> D-Glucose + N-Acylsphingosine (R01498, EC 3.2.1.45). Catalysed by glucosylceramidase: BJD12_19150.
* Lactosylceramide => Glucosylceramide. Lactosylceramide + H2O <=> Glucosylceramide + D-Galactose (R03355, EC 3.2.1.23). Catalysed by beta-galactosidase: BJD12_11905, BJD12_19905.
* D-Glucosylsphingosine => Sphingosine. D-Glucosylsphingosine + H2O <=> D-Glucose + Sphingosine (R13178, EC 3.2.1.45). Catalysed by glucosylceramidase: BJD12_19150.
